Strap
Organism: Rattus norvegicus (translated from human by orthology)
Evidence: text mining, prediction, high-throughput screens or automatic expansion of pathway diagrams; not curated as such by hand
Identifier: Q5XIG8
Protein name: Serine-threonine kinase receptor-associated protein

Text-mined or predicted regulation:
- Melk acts on Strap [Sparser; PMID 29783958]
- Smad7 induces transcription of Strap [ExTRI; PMID 23438076]
- Tp53 (Cellular tumor antigen p53) induces transcription of Strap [ExTRI; PMID 17916563]
- Transcription factors without a cited paper, each regulates transcription of Strap: A0A8I5ZMQ8 [PAZAR, DoRothEA confidence D]